# Starch and sucrose metabolism - Thiomicrolovo subterrani
KEGG pathway tsub00500
Organism: Thiomicrolovo subterrani (Prokaryotes > Bacteria > Campylobacterota > Thiomicrolovo)
Derived from the reference map by orthology, which does not show that the pathway is active here.
Only part of this genome's gene assignments is listed here.
Class: Metabolism > Carbohydrate metabolism

Glycogen degradation, glycogen => glucose-6P (module M00855, partly present):
1) Starch => D-Glucose 1-phosphate. Starch + Orthophosphate <=> Amylose + D-Glucose 1-phosphate (R02111, EC 2.4.1.1). Catalysed by glycogen phosphorylase: glgP (WCX49_06970); 4-alpha-glucanotransferase: malQ (WCX49_02595).
2) D-Glucose 1-phosphate <=> D-Glucose 6-phosphate (R08639, EC 5.4.2.2). Catalysed by phosphoglucomutase: pgm (WCX49_00160).

Further reactions:
* Amylose <=> Starch (R02110, EC 2.4.1.18). Catalysed by 1,4-alpha-glucan branching enzyme: glgB (WCX49_06980).
* D-Glucose 1-phosphate => UDP-glucose. UTP + D-Glucose 1-phosphate <=> Diphosphate + UDP-glucose (R00289, EC 2.7.7.9). Catalysed by UTP--glucose-1-phosphate uridylyltransferase: galU (WCX49_08035).
* D-Glucose => D-Glucose 6-phosphate. ATP + D-Glucose <=> ADP + D-Glucose 6-phosphate (R00299, EC 2.7.1.2). Catalysed by glucokinase: glk (WCX49_03760).
* Maltose => D-Glucose + Amylose. Amylose + n D-Glucose <=> n Maltose (R05196, EC 2.4.1.25). Catalysed by 4-alpha-glucanotransferase: malQ.
